Tetrahydrofolate interconversion in Sphingomonas populi

Class: One-carbon metabolism. Proteins placed by automatic annotation (unreviewed entries).

Member: glycine hydroxymethyltransferase (EC 2.1.2.1); D-alanine 2-hydroxymethyltransferase (EC 2.1.2.7). Genes: glyA (EWE75_18585, A0A4V2DCX4)
  (6R)-5,10-methylene-5,6,7,8-tetrahydrofolate + glycine + H2O = (6S)-5,6,7,8-tetrahydrofolate + L-serine [RHEA:15481]
  (6R)-5,10-methylene-5,6,7,8-tetrahydrofolate + D-alanine + H2O = 2-methylserine + (6S)-5,6,7,8-tetrahydrofolate [RHEA:10064]
Member: methylenetetrahydrofolate reductase (NADH) (EC 1.5.1.54); methylenetetrahydrofolate reductase [NAD(P)H] (EC 1.5.1.20). Genes: metF (EWE75_06250, A0A4Q6XYI9)
  (6S)-5-methyl-5,6,7,8-tetrahydrofolate + NAD(+) = (6R)-5,10-methylene-5,6,7,8-tetrahydrofolate + NADH + H(+) [RHEA:19821]
Member: methylenetetrahydrofolate dehydrogenase (NADP(+)) (EC 1.5.1.5); methenyltetrahydrofolate cyclohydrolase (EC 3.5.4.9). Genes: folD (EWE75_17735, A0A4Q6XTH2)
  (6R)-5,10-methylene-5,6,7,8-tetrahydrofolate + NADP(+) = (6R)-5,10-methenyltetrahydrofolate + NADPH [RHEA:22812]
  (6R)-5,10-methenyltetrahydrofolate + H2O = (6R)-10-formyltetrahydrofolate + H(+) [RHEA:23700]
